One subsystem of phaeogem Pleurocladia lacustris, a genome-scale metabolic model of Pleurocladia lacustris: 3 reactions and 5 genes.

reaction | equation | compartment | EC | gene rule | PMID
ATP:1D-myo-inositol-3,4,5,6-tetrakisphosphate 1-phosphotransferase | D-myo-inositol (3,4,5,6)-tetrakisphosphate + ATP <-> ADP + H+ + D-myo-inositol 1,3,4,5,6-pentakisphosphate | cytosol | - | (P_lacustris_contig643_13006_1) or (P_lacustris_contig23_6849_1) | -
ATP:1D-myo-inositol 1,3,4,5,6-pentakisphosphate 2-phosphotransferase | ATP + D-myo-inositol 1,3,4,5,6-pentakisphosphate -> ADP + phytate + H+ | cytosol | - | (P_lacustris_contig950_15893_1) or (P_lacustris_contig1351_2497_1) | -
1D-myo-inositol-3-phosphate lyase (isomerizing) | D-glucopyranose 6-phosphate -> 1D-myo-inositol 3-monophosphate | cytosol | - | P_lacustris_contig132_2272_1 | -

Subsystem: 1D-myo-inositol hexakisphosphate biosynthesis III (Spirodela polyrrhiza)